MapMan bin: Protein biosynthesis > organelle machinery > mitochondrial ribosome > small ribosomal subunit proteome > component mtRPS4
Species: Saccharum spontaneum
Database: MapMan bin assignment (PLAZA 5.0)
Identifier: 17.7.1.2.3
Parent bin: Protein biosynthesis > organelle machinery > mitochondrial ribosome > small ribosomal subunit proteome

Genes assigned to this bin (1):
- Sspon.06G0022530-1B
